Protein modification > tyrosine sulfation > tyrosyl protein sulfotransferase
Triticum turgidum, MapMan bin assignment (PLAZA 5.0)

Identifier: 18.6.1
Parent bin: Protein modification > tyrosine sulfation

Genes assigned to this bin (2):
- TRITD7Av1G034100
- TRITD7Bv1G003640
